Pathway: Polyketide sugar unit biosynthesis - Francisella salina
KEGG pathway frt00523
Organism: Francisella salina (Prokaryotes > Bacteria > other Gammaproteobacteria > Francisella)
Projected from a reference pathway through KEGG orthologs, so not all of it need apply to this organism.
Class: Metabolism > Metabolism of terpenoids and polyketides

## dTDP-L-Rha biosynthesis, Glc-1P => dTDP-L-Rha (module M00793, complete in this genome)
Step 1: D-Glucose 1-phosphate => dTDP-glucose. dTTP + D-Glucose 1-phosphate <=> Diphosphate + dTDP-glucose (R02328, EC 2.7.7.24). Catalysed by glucose-1-phosphate thymidylyltransferase: F7308_0846.
Step 2: dTDP-glucose => dTDP-4-oxo-6-deoxy-D-glucose. dTDP-glucose <=> dTDP-4-oxo-6-deoxy-D-glucose + H2O (R06513, EC 4.2.1.46). Catalysed by dTDP-glucose 4,6-dehydratase: F7308_0849.
Step 3: dTDP-4-oxo-6-deoxy-D-glucose <=> dTDP-4-dehydro-beta-L-rhamnose (R06514, EC 5.1.3.13). Catalysed by dTDP-4-dehydrorhamnose 3,5-epimerase: F7308_0847.
Step 4: dTDP-4-dehydro-beta-L-rhamnose => dTDP-L-rhamnose. dTDP-L-rhamnose + NADP+ <=> dTDP-4-dehydro-beta-L-rhamnose + NADPH + H+ (R02777, EC 1.1.1.133). Catalysed by dTDP-4-dehydrorhamnose reductase: F7308_0848.

## Modules complete in this genome
- dTDP-L-Rha biosynthesis, Glc-1P => dTDP-L-Rha (M00793)
